TRNA-queuosine biosynthesis in Allobosea caraganae

Class: tRNA modification. Proteins placed by automatic annotation (unreviewed entries).

Member: preQ1 synthase (EC 1.7.1.13). Genes: queF (DWE98_14445, A0A370L660)
  7-aminomethyl-7-carbaguanine + 2 NADP(+) = 7-cyano-7-carbaguanine + 2 NADPH + 3 H(+) [RHEA:13409]
Member: tRNA-guanosine(34) preQ1 transglycosylase (EC 2.4.2.29). Genes: tgt (DWE98_14410, A0A370L537)
  7-aminomethyl-7-carbaguanine + guanosine(34) in tRNA = 7-aminomethyl-7-carbaguanosine(34) in tRNA + guanine [RHEA:24104]
Member: S-adenosylmethionine:tRNA ribosyltransferase-isomerase (EC 2.4.99.17). Genes: queA (DWE98_14640, A0A370L507)
  7-aminomethyl-7-carbaguanosine(34) in tRNA + S-adenosyl-L-methionine = epoxyqueuosine(34) in tRNA + adenine + L-methionine + 2 H(+) [RHEA:32155]
Member: epoxyqueuosine reductase (EC 1.17.99.6). Genes: queG (DWE98_25930, A0A370KZ24)
  epoxyqueuosine(34) in tRNA + AH2 = queuosine(34) in tRNA + A + H2O [RHEA:32159]
